ORC3: predicted functional interactions
Reactome functional interaction network. Organism: Homo sapiens.

- ORC3 has a predicted functional interaction (classifier score) with LRWD1 (0.93), MCMBP (0.98).